Chlorella Ohadii GEM (fayazsoleymani/c_ohadii_GEM): formate assimilation into 5,10-methylenetetrahydrofolate
Organism: Chlorella ohadii
5 reactions and 3 genes.

1. formate--tetrahydrofolate ligase;formyltetrahydrofolate synthetase;formate:tetrahydrofolate ligase;formate:tetrahydropteroylpolyglutamate ligase;formate-tetrahydrofolate ligase (FORMATETHFLIG-RXN), EC 6.3.4.3
   phosphate + ADP + FORMYL-THF-GLU-N => formate + ATP + THF-GLU-N  (cytoplasm)
   Genes: KAI7838192.1

2. methenyltetrahydrofolate cyclohydrolase;methenyl tetrahydrofolate cyclohydrolase;5,10-methenyl-tetrahydropteroyl-[gamma-Glu] 5-hydrolase (decyclizing);5,10-methenyltetrahydrofolate 5-hydrolase (decyclizing) (dRXN_METHENYLTHFCYCLOHYDRO-RXN_CYTOPLASM)
   H+ + FORMYL-THF-GLU-N => 5-10-METHENYL-THF-GLU-N + H2O  (cytoplasm)
   Genes: KAI7838192.1 and KAI7845704.1

3. NADP-dependent methylenetetrahydrofolate dehydrogenase;NADP+-dependent methylenetetrahydrofolate dehydrogenase;NADP-dependent methylene tetrahydrofolate dehydrogenase;5,10-methylenetetrahydrofolate:NADP+ oxidoreductase (dRXN_METHYLENETHFDEHYDROG-NADP-RXN_CYTOPLASM)
   5-10-METHENYL-THF-GLU-N + NADPH => METHYLENE-THF-GLU-N + NADP+  (cytoplasm)
   Genes: KAI7838192.1 and KAI7845704.1

4. methenyltetrahydrofolate cyclohydrolase;methenyl tetrahydrofolate cyclohydrolase;5,10-methenyl-tetrahydropteroyl-[gamma-Glu] 5-hydrolase (decyclizing);5,10-methenyltetrahydrofolate 5-hydrolase (decyclizing)_mitochondrion (dRXN_METHENYLTHFCYCLOHYDRO-RXN_MITOCHONDRION)
   FORMYL-THF-GLU-N + H+ => H2O + 5-10-METHENYL-THF-GLU-N  (mitochondrion)
   Genes: KAI7845206.1

5. NADP-dependent methylenetetrahydrofolate dehydrogenase;NADP+-dependent methylenetetrahydrofolate dehydrogenase;NADP-dependent methylene tetrahydrofolate dehydrogenase;5,10-methylenetetrahydrofolate:NADP+ oxidoreductase_mitochondrion (dRXN_METHYLENETHFDEHYDROG-NADP-RXN_MITOCHONDRION)
   NADPH + 5-10-METHENYL-THF-GLU-N => NADP+ + METHYLENE-THF-GLU-N  (mitochondrion)
   Genes: KAI7845206.1